Phospholipid metabolism in Vagococcus xieshaowenii

Class: Lipid metabolism. Proteins placed by automatic annotation (unreviewed entries).

Member: phosphate acyltransferase (EC 2.3.1.274). Genes: plsX (E4Z98_06185, A0A4Z0D4R4)
  a fatty acyl-[ACP] + phosphate = an acyl phosphate + holo-[ACP] [RHEA:42292]
